IAA biosynthesis II

Organism: Oryza longistaminata
Source: Plant Reactome R-OLO-1119580; GO: indoleacetic acid conjugate metabolic process (GO:0033473)

Inferred computationally, by protein orthology, from the curated rice pathway; names of forms and residue numbers follow that pathway's proteins.

Parent pathway: Hormone signaling, transport, and metabolism

Steps (the source gives no order):

Step 1: indole-3-acetyl-ala+H2O->indole-3-acetate+L-alanine
Inputs: indole-3-acetyl-ala + H2O
Outputs: IAA + L-Ala
Compartment: cytosol
Enzyme or catalyst: KN538817.1_FG038, hydrolase activity, acting on carbon-nitrogen (but not peptide) bonds, in linear amides (EC 3.5.1)
Where:
  indole-3-acetyl-ala = N-(indole-3-acetyl)-L-alanine
  IAA = indole-3-acetic acid
  L-Ala = L-alanine zwitterion

Step 2: indole-3-acetyl-leu+H2O->indole-3-acetate+L-leucine
Inputs: indole-3-acetyl-leu + H2O
Outputs: L-Leu + IAA
Compartment: cytosol
Where:
  indole-3-acetyl-leu = N-(indole-3-acetyl)-L-leucine
  L-Leu = L-leucine zwitterion

Participating genes (1): KN538817.1_FG038